A KEGG organism pathway
Organism: Allofrancisella frigidaquae (Prokaryotes > Bacteria > other Gammaproteobacteria > Allofrancisella)
Genes are placed on KEGG's reference pathway by orthology. The organism may not use every step.
Only part of this genome's gene assignments is listed here.

Interactions and regulation (reference wiring, genes placed by orthology):
  bla inhibits beta-Lactam antibiotics.
  beta-Lactam antibiotics inhibits E3E15_05095 [ftsI].

Genes:
  E3E15_03980: glycoside hydrolase family 3 protein [K01207; EC 3.2.1.52]
  E3E15_05095: penicillin-binding protein 2 [K03587; EC 3.4.16.4]
  bla (E3E15_03445): class A beta-lactamase [K17836; EC 3.5.2.6]

Name of this pathway: beta-Lactam resistance - Allofrancisella frigidaquae
KEGG pathway afri01501
Class: Human Diseases > Drug resistance: antimicrobial
